Type II secretion/Type IV pili in Fibrella ES10-3-2-2

Genome GCF_002108455.1 (Bacteroidota); 2 of 27 orthologous groups present.

- PilF, Type IV pilus assembly pilotin PilF, contains TPR repeats (COG3063): A6C57_RS15080 (WP_085412896.1, 730 aa), A6C57_RS18230 (WP_085413474.1, 405 aa), A6C57_RS21930 (WP_198172117.1, 673 aa), A6C57_RS23175 (WP_085414449.1, 571 aa), A6C57_RS24725 (WP_085414730.1, 288 aa), A6C57_RS25030 (WP_085415280.1, 444 aa)
- PilJ, PilJ domain of type IV pilus chemoreceptor PilJ (COG6004): A6C57_RS10245 (WP_198172198.1, 486 aa)
Not found in this genome: EpsS (COG6003), FimT (COG4970), GspC (COG3031), GspD (COG1450), GspE (COG2804), GspF (COG1459), GspL (COG4972), GspM (COG3166), GspN (COG6001), GspO (COG1989), GspO (COG2165), GspS (COG6002), ComE (COG4796), PulJ (COG4795), PilO (COG3167), FimV (COG3170), PilA (COG4969), PilE (COG4968), PilT (COG2805), PilV (COG4967), PilW (COG4966), PilX (COG4726), PilY1 (COG3419), PilX2 (COG6006), PilY2 (COG6005)
